A KEGG organism pathway
Organism: Catellatospora sp. IY07-71 (Prokaryotes > Bacteria > Actinomycetota > Catellatospora)
The steps and any description are KEGG's general ones. This genome's genes are matched to them by orthology.

Reaction sequence 1:
1) D-Fructose 6-phosphate <=> D-Mannose 6-phosphate. D-Mannose 6-phosphate <=> D-Fructose 6-phosphate (R00772, EC 5.3.1.8). Catalysed by mannose-6-phosphate isomerase: CS0771_04380; glucose/mannose-6-phosphate isomerase: CS0771_04400.
2) D-Mannose 6-phosphate <=> D-Mannose 1-phosphate (R01818, EC 5.4.2.8). Catalysed by phosphomannomutase: manB (CS0771_04420), CS0771_18640.
3) D-Mannose 1-phosphate => GDP-mannose. GTP + D-Mannose 1-phosphate <=> Diphosphate + GDP-mannose (R00885, EC 2.7.7.13). Catalysed by mannose-1-phosphate guanylyltransferase: CS0771_04690.

Further reactions:
  D-Fructose => D-Fructose 6-phosphate. ATP + D-Fructose <=> ADP + D-Fructose 6-phosphate (R00760, EC 2.7.1.4). Catalysed by fructokinase: CS0771_19090.
  D-Fructose 6-phosphate => D-Fructose 1,6-bisphosphate. ATP + D-Fructose 6-phosphate <=> ADP + D-Fructose 1,6-bisphosphate (R00756, EC 2.7.1.11). Catalysed by 6-phosphofructokinase 1: pfkA (CS0771_21120); ATP-dependent phosphofructokinase / diphosphate-dependent phosphofructokinase: pfkA1 (CS0771_74160).
  D-Fructose 1,6-bisphosphate => D-Fructose 6-phosphate. D-Fructose 1,6-bisphosphate + H2O <=> D-Fructose 6-phosphate + Orthophosphate (R00762, EC 3.1.3.11). Catalysed by fructose-1,6-bisphosphatase II: glpX (CS0771_19140).
  D-Fructose 6-phosphate <=> D-Fructose 1,6-bisphosphate. Diphosphate + D-Fructose 6-phosphate <=> Orthophosphate + D-Fructose 1,6-bisphosphate (R00764, EC 2.7.1.90). Catalysed by ATP-dependent phosphofructokinase / diphosphate-dependent phosphofructokinase: pfkA1.
  D-Fructose 1,6-bisphosphate <=> D-Glyceraldehyde 3-phosphate. D-Fructose 1,6-bisphosphate <=> Glycerone phosphate + D-Glyceraldehyde 3-phosphate (R01068, EC 4.1.2.13). Catalysed by fructose-bisphosphate aldolase, class II: CS0771_09700, fba (CS0771_14290).
  D-Glyceraldehyde 3-phosphate <=> Glycerone phosphate (R01015, EC 5.3.1.1). Catalysed by triosephosphate isomerase (TIM): tpiA (CS0771_72170).
  D-Fructose 1-phosphate <=> Glycerone phosphate + D-Glyceraldehyde (R02568, EC 4.1.2.13). Catalysed by fructose-bisphosphate aldolase, class II: CS0771_09700, fba.
  D-Fructose 1-phosphate => D-Fructose 1,6-bisphosphate. ATP + D-Fructose 1-phosphate <=> ADP + D-Fructose 1,6-bisphosphate (R13203, EC 2.7.1.56). Catalysed by 1-phosphofructokinase: CS0771_51940.
  1,4-beta-D-Mannan => D-Mannose. 1,4-beta-D-Mannan + (n-1) H2O <=> n D-Mannose (R01332, EC 3.2.1.78). Catalysed by mannan endo-1,4-beta-mannosidase: CS0771_43860, CS0771_62390, CS0771_27670; mannan endo-1,4-beta-mannosidase: CS0771_74210, CS0771_02070.
  L-Rhamnose <=> L-Rhamnulose (R02437, EC 5.3.1.14). Catalysed by L-rhamnose isomerase / sugar isomerase: rhaA (CS0771_58140).
  L-Rhamnulose => L-Rhamnulose 1-phosphate. ATP + L-Rhamnulose <=> ADP + L-Rhamnulose 1-phosphate (R03014, EC 2.7.1.5). Catalysed by rhamnulokinase: CS0771_58120.
  alpha-D-Glucose <=> D-Fructose (R00878, EC 5.3.1.5). Catalysed by xylose isomerase: xylA (CS0771_50880).
  D-Sorbitol => alpha-D-Glucose. D-Sorbitol + Oxygen <=> alpha-D-Glucose + Hydrogen peroxide (R11620, EC 1.1.3.41). Catalysed by alditol oxidase: xyoA (CS0771_38420).
  D-Allose 6-phosphate <=> D-Allulose 6-phosphate (R09030, EC 5.3.1.6). Catalysed by ribose 5-phosphate isomerase B: CS0771_01150.
  L-Fucose => L-Fucono-1,5-lactone. L-Fucose + NAD+ <=> L-Fucono-1,5-lactone + NADH + H+ (R08926, EC 1.1.1.122). Catalysed by D-threo-aldose 1-dehydrogenase: CS0771_59250, CS0771_27890.
  L-Fucono-1,5-lactone => L-Fuconate. L-Fucono-1,5-lactone + H2O <=> L-Fuconate (R10689, EC 3.1.1.120). Catalysed by L-fucono-1,5-lactonase: CS0771_59290, CS0771_59300, CS0771_27800.
  L-Fuconate => 2-Dehydro-3-deoxy-L-fuconate. L-Fuconate <=> 2-Dehydro-3-deoxy-L-fuconate + H2O (R03688, EC 4.2.1.68). Catalysed by L-fuconate dehydratase: CS0771_20200, CS0771_27850.

Name of this pathway: Fructose and mannose metabolism - Catellatospora sp. IY07-71
KEGG pathway cati00051
Class: Metabolism > Carbohydrate metabolism

Modules complete in this genome:
  GDP-Man biosynthesis, Fru-6P => GDP-Man (M01000)
